Organism: Candidatus Neoehrlichia procyonis str. RAC413. Proteins placed by automatic annotation (unreviewed entries).

Sub-pathway: UDP from UMP (UMPK route)
Step 1 of 1: UMP kinase (EC 2.7.4.22). Genes: pyrH (NLO413_0562, A0A0F3NMC6)
  UMP + ATP = UDP + ADP [RHEA:24400]

Sub-pathway: CTP from UDP
Step 2 of 2: CTP synthase (glutamine hydrolyzing) (EC 6.3.4.2). Genes: pyrG (NLO413_0637, A0A0F3NMI6)
  UTP + L-glutamine + ATP + H2O = CTP + L-glutamate + ADP + phosphate + 2 H(+) [RHEA:26426]
  L-glutamine + H2O = L-glutamate + NH4(+) [RHEA:15889]
  UTP + NH4(+) + ATP = CTP + ADP + phosphate + 2 H(+) [RHEA:16597]

Pathway: CTP biosynthesis via de novo pathway (pyrimidine metabolism) in Candidatus Neoehrlichia procyonis str. RAC413.
